Carbohydrate-active enzymes of one genome, by CAZy family (locus or protein name [GenBank protein]).
Glycoside Hydrolases (GH) in 37 proteins; GlycosylTransferases (GT) in 38 proteins; Polysaccharide Lyases (PL) in 2 proteins; Carbohydrate Esterases (CE) in 8 proteins; Carbohydrate-Binding Modules (CBM) in 20 proteins

GH1 (1): LC071_13825 [WLR58289.1]
GH3 (1): LC071_08995 [WLR61825.1]
GH13 (5): LC071_08565 [WLR61334.1]; LC071_11445 [WLR57922.1]; LC071_10175 (fragment) [WLR61617.1]; LC071_19740 (TreC) [WLR59342.1]; LC071_15120 [WLR58501.1]
GH15 (2): LC071_00300 [WLR59893.1]; LC071_03965 [WLR60530.1]
GH16 (1): LC071_13835 (fragment) [WLR58290.1]
GH23 (1): LC071_06065 [WLR60895.1]
GH25 (1): LC071_02215 [WLR60222.1]
GH31 (1): LC071_08735 [WLR61365.1]
GH32 (4): LC071_11390 [WLR57911.1]; LC071_06605 [WLR60989.1]; LC071_16820 (fragment) [WLR58811.1]; LC071_06585 [WLR60985.1]
GH35 (1): LC071_08795 [WLR61375.1]
GH38 (1): LC071_07615 (MngB) [WLR61168.1]
GH42 (1): LC071_08770 [WLR61371.1]
GH52 (1): LC071_02030 [WLR60194.1]
GH68 (2): LC071_16810 [WLR58809.1]; LC071_16805 [WLR58808.1]
GH88 (1): LC071_01275 [WLR60056.1]
GH123 (1): LC071_01290 (fragment) [WLR61748.1]
GH171 (1): LC071_08990 [WLR61407.1]
GH193 (1): LC071_09155 [WLR61436.1]
GHnc (3): LC071_06925 [WLR61046.1]; LC071_04170 [WLR60562.1]; LC071_00335 [WLR59900.1]
GT1 (3): LC071_09865 (PssD) (fragment) [WLR61560.1]; LC071_09860 (PssE) (fragment) [WLR61559.1]; LC071_18245 [WLR59068.1]
GT2 (9): LC071_00595 [WLR59941.1]; LC071_05300 [WLR60759.1]; LC071_20890 [WLR59552.1]; LC071_07540 [WLR61155.1]; LC071_14020 [WLR61868.1]; LC071_08855 [WLR61384.1]; LC071_09670 [WLR61525.1]; LC071_08870 [WLR61387.1]; LC071_21695 [WLR59698.1]
GT4 (14): LC071_02430 (BshA) [WLR60256.1]; LC071_08375 [WLR61298.1]; LC071_16195 [WLR58695.1]; LC071_09245 [WLR61451.1]; LC071_09605 [WLR61514.1]; LC071_08385 [WLR61300.1]; LC071_09575 [WLR61508.1]; LC071_10285 [WLR61639.1]; LC071_20860 [WLR59546.1]; LC071_06125 [WLR60906.1]; LC071_08380 [WLR61299.1]; LC071_09545 [WLR61503.1]; LC071_09620 [WLR61517.1]; LC071_08415 [WLR61306.1]
GT5 (1): LC071_00320 (GlgA) [WLR59897.1]
GT28 (1): LC071_05775 [WLR60842.1]
GT51 (5): LC071_05840 [WLR60852.1]; LC071_02355 [WLR60241.1]; LC071_15045 [WLR58486.1]; LC071_20165 [WLR59417.1]; LC071_10640 (fragment) [WLR61702.1]
GT119 (3): LC071_21540 (SpovE) [WLR59671.1]; LC071_20820 [WLR59538.1]; LC071_21280 (FtsW) [WLR59624.1]
GTnc (1): LC071_08400 [WLR61303.1]
GTnc+GTnc (1): LC071_20940 [WLR59562.1]
PL17 (1): LC071_01285 [WLR60058.1]
CE4 (5): LC071_09250 [WLR61452.1]; LC071_17895 [WLR59002.1]; LC071_12770 (PdaB) [WLR58132.1]; LC071_22085 [WLR59769.1]; LC071_14325 (PdaA) [WLR58373.1]
CE9 (2): LC071_11595 (NagA) [WLR57949.1]; LC071_01335 (NagA) [WLR60066.1]
CE14 (1): LC071_02435 (Bshb1) [WLR60257.1]
CBM4 (1): LC071_13840 [WLR58291.1]
CBM4+CBM6+CBM4 (1): LC071_13845 (fragment) [WLR58292.1]
CBM20 (1): LC071_10170 [WLR61616.1]
CBM34+GH13 (1): LC071_20430 [WLR59466.1]
CBM38+CBM38+GH32+CBM38+CBM38+GH32 (1): LC071_06600 [WLR60988.1]
CBM48+CBM34+GH13 (1): LC071_10180 (fragment) [WLR61618.1]
CBM48+GH13 (1): LC071_00305 (GlgB) [WLR59894.1]
CBM50 (4): LC071_21330 (SafA) [WLR59634.1]; LC071_11685 [WLR57964.1]; LC071_05110 (SpoviD) [WLR60728.1]; LC071_04945 (SafA) [WLR60698.1]
CBM50+CBM50 (1): LC071_03885 [WLR60515.1]
CBM50+CBM50+CBM50+GH18 (1): LC071_20565 [WLR59492.1]
CBM50+CBM50+GH18 (1): LC071_09430 [WLR61483.1]
CBM68+CBM48+GH13 (1): LC071_05990 (PulA) [WLR60880.1]
CBM70+CBM70+PL17+CBM6 (1): LC071_01340 [WLR60067.1]

Name of this entry: Guptibacillus hwajinpoensis KcN21-2.